Organism: Cardamine hirsuta
Source: MapMan bin assignment (PLAZA 5.0)

Genes assigned to this bin (6):
CARHR022400, CARHR071360, CARHR076020, CARHR148150, CARHR197860, CARHR232380

MapMan bin: Protein homeostasis > ubiquitin-proteasome system > ubiquitin-fold protein conjugation > MUB conjugation > ubiquitin-fold protein (MUB)
Identifier: 19.2.2.5.1
Parent bin: Protein homeostasis > ubiquitin-proteasome system > ubiquitin-fold protein conjugation > MUB conjugation
